# Arginine and proline metabolism - Oerskovia sp. KBS0722
KEGG pathway oek00330
Organism: Oerskovia sp. KBS0722 (Prokaryotes > Bacteria > Actinomycetota > Oerskovia)
Projected from a reference pathway through KEGG orthologs, so not all of it need apply to this organism.
Class: Metabolism > Amino acid metabolism

[Proline biosynthesis, glutamate => proline (module M00015, complete in this genome)]
1) L-Glutamate => L-Glutamyl 5-phosphate. ATP + L-Glutamate <=> ADP + L-Glutamyl 5-phosphate (R00239, EC 2.7.2.11). Catalysed by glutamate 5-kinase: FFI11_016120.
2) L-Glutamyl 5-phosphate => L-Glutamate 5-semialdehyde. L-Glutamate 5-semialdehyde + Orthophosphate + NADP+ <=> L-Glutamyl 5-phosphate + NADPH + H+ (R03313, EC 1.2.1.41). Catalysed by glutamate-5-semialdehyde dehydrogenase: FFI11_016085.
3) L-Glutamate 5-semialdehyde <=> (S)-1-Pyrroline-5-carboxylate. L-Glutamate 5-semialdehyde <=> (S)-1-Pyrroline-5-carboxylate + H2O (R03314). Non-enzymatic.
4) (S)-1-Pyrroline-5-carboxylate <=> L-Proline. L-Proline + NADP+ <=> (S)-1-Pyrroline-5-carboxylate + NADPH + H+ (R01251, EC 1.5.1.2). Catalysed by pyrroline-5-carboxylate reductase: proC (FFI11_008010).

[Proline degradation, proline => glutamate (module M00970, complete in this genome)]
1) L-Proline => (S)-1-Pyrroline-5-carboxylate. L-Proline + Quinone <=> (S)-1-Pyrroline-5-carboxylate + Hydroquinone (R01253, EC 1.5.5.2). Catalysed by RHH-type transcriptional regulator, proline utilization regulon repressor / proline dehydrogenase / delta 1-pyrroline-5-carboxylate dehydrogenase: FFI11_018290.
2) (S)-1-Pyrroline-5-carboxylate <=> L-Glutamate 5-semialdehyde. L-Glutamate 5-semialdehyde <=> (S)-1-Pyrroline-5-carboxylate + H2O (R03314). Non-enzymatic.
3) L-Glutamate 5-semialdehyde => L-Glutamate. L-Glutamate 5-semialdehyde + NADP+ + H2O <=> L-Glutamate + NADPH + H+ (R13148, EC 1.2.1.88). Catalysed by RHH-type transcriptional regulator, proline utilization regulon repressor / proline dehydrogenase / delta 1-pyrroline-5-carboxylate dehydrogenase: FFI11_018290.

[Proline metabolism (module M00972, partly present)]
1) L-Ornithine <=> L-Glutamate 5-semialdehyde. L-Ornithine + 2-Oxoglutarate <=> L-Glutamate 5-semialdehyde + L-Glutamate (R00667, EC 2.6.1.13). Catalysed by ornithine--oxo-acid transaminase: rocD (FFI11_019240).
2) L-Glutamate 5-semialdehyde <=> (S)-1-Pyrroline-5-carboxylate. L-Glutamate 5-semialdehyde <=> (S)-1-Pyrroline-5-carboxylate + H2O (R03314). Non-enzymatic.
3) (S)-1-Pyrroline-5-carboxylate <=> L-Proline. L-Proline + NAD+ <=> (S)-1-Pyrroline-5-carboxylate + NADH + H+ (R01248, EC 1.5.1.2). Catalysed by pyrroline-5-carboxylate reductase: proC. Alternatively: Reaction R01251 (proC), as in step 4 of module M00015.
4) L-Proline => (S)-1-Pyrroline-5-carboxylate. Reaction R01253 (FFI11_018290), as in step 1 of module M00970.

[Polyamine biosynthesis, arginine => agmatine => putrescine => spermidine (module M00133, partly present)]
1) L-Arginine => Agmatine. Reaction R00566. No gene is listed for this step.
2) Agmatine => Putrescine. Reaction R01157. No gene is listed for this step.
3) New starting compound: S-Adenosyl-L-methionine => S-Adenosylmethioninamine. S-Adenosyl-L-methionine + H+ <=> S-Adenosylmethioninamine + CO2 (R00178, EC 4.1.1.50). Catalysed by S-adenosylmethionine decarboxylase: FFI11_002650.
4) S-Adenosylmethioninamine + Putrescine => Spermidine. S-Adenosylmethioninamine + Putrescine <=> 5'-Methylthioadenosine + Spermidine (R01920, EC 2.5.1.16). Catalysed by spermidine synthase: FFI11_002635.

[Further reactions]
- N-Acetylputrescine => N4-Acetylaminobutanal. N-Acetylputrescine + H2O + Oxygen <=> N4-Acetylaminobutanal + Ammonia + Hydrogen peroxide (R04025, EC 1.4.3.4). Catalysed by monoamine oxidase: FFI11_012190.
- L-Glutamate 5-semialdehyde => L-Glutamate. L-Glutamate 5-semialdehyde + NAD+ + H2O <=> L-Glutamate + NADH + H+ (R00245, EC 1.2.1.88). Catalysed by RHH-type transcriptional regulator, proline utilization regulon repressor / proline dehydrogenase / delta 1-pyrroline-5-carboxylate dehydrogenase: FFI11_018290.
- (S)-1-Pyrroline-5-carboxylate => L-Glutamate. (S)-1-Pyrroline-5-carboxylate + NAD+ + 2 H2O <=> L-Glutamate + NADH + H+ (R00707, EC 1.2.1.88). Catalysed by RHH-type transcriptional regulator, proline utilization regulon repressor / proline dehydrogenase / delta 1-pyrroline-5-carboxylate dehydrogenase: FFI11_018290.
- L-1-Pyrroline-3-hydroxy-5-carboxylate => Hydroxyproline. Hydroxyproline + NAD+ <=> L-1-Pyrroline-3-hydroxy-5-carboxylate + NADH + H+ (R03291, EC 1.5.1.2). Catalysed by pyrroline-5-carboxylate reductase: proC.
- L-1-Pyrroline-3-hydroxy-5-carboxylate => Hydroxyproline. Hydroxyproline + NADP+ <=> L-1-Pyrroline-3-hydroxy-5-carboxylate + NADPH + H+ (R03293, EC 1.5.1.2). Catalysed by pyrroline-5-carboxylate reductase: proC.
- L-4-Hydroxyglutamate semialdehyde => L-erythro-4-Hydroxyglutamate. L-erythro-4-Hydroxyglutamate + NADH + H+ <=> L-4-Hydroxyglutamate semialdehyde + NAD+ + H2O (R05051, EC 1.2.1.88). Catalysed by RHH-type transcriptional regulator, proline utilization regulon repressor / proline dehydrogenase / delta 1-pyrroline-5-carboxylate dehydrogenase: FFI11_018290.
- L-erythro-4-Hydroxyglutamate => (4R)-4-Hydroxy-2-oxoglutarate. L-erythro-4-Hydroxyglutamate + 2-Oxoglutarate <=> (4R)-4-Hydroxy-2-oxoglutarate + L-Glutamate (R05052, EC 2.6.1.1). Catalysed by aspartate aminotransferase: FFI11_007325.
- L-1-Pyrroline-3-hydroxy-5-carboxylate => L-erythro-4-Hydroxyglutamate. L-1-Pyrroline-3-hydroxy-5-carboxylate + NAD+ + 2 H2O <=> L-erythro-4-Hydroxyglutamate + NADH + H+ (R04444, EC 1.2.1.88). Catalysed by RHH-type transcriptional regulator, proline utilization regulon repressor / proline dehydrogenase / delta 1-pyrroline-5-carboxylate dehydrogenase: FFI11_018290.
- L-1-Pyrroline-3-hydroxy-5-carboxylate => L-erythro-4-Hydroxyglutamate. L-1-Pyrroline-3-hydroxy-5-carboxylate + NADP+ + 2 H2O <=> L-erythro-4-Hydroxyglutamate + NADPH + H+ (R04445, EC 1.2.1.88). Catalysed by RHH-type transcriptional regulator, proline utilization regulon repressor / proline dehydrogenase / delta 1-pyrroline-5-carboxylate dehydrogenase: FFI11_018290.
- Peptide => L-Proline. Peptide + H2O <=> L-Proline + Peptide (R00135, EC 3.4.11.5). Catalysed by proline iminopeptidase: pip (FFI11_011915).

[Modules complete in this genome]
- Proline biosynthesis, glutamate => proline (M00015)
- Proline degradation, proline => glutamate (M00970)
